Histidine metabolism in Pectobacterium carotovorum subsp carotovorum PC1
Subsystem of EMBL GEMs Pectobacterium carotovorum subsp carotovorum PC1, a genome-scale metabolic model of Pectobacterium carotovorum subsp carotovorum PC1. It holds 10 reactions and 10 genes.
The model file names no subsystems; reactions are grouped by the subsystem or pathway that their identifiers have in BiGG, VMH, KEGG or MetaCyc, so a group may be only a fragment of its pathway.

1. Phosphoribosylpyrophosphate synthetase (PRPPS), EC 2.7.6.1
   ATP + Alpha-D-Ribose 5-phosphate <=> AMP + H+ + 5-Phospho-alpha-D-ribose 1-diphosphate  (cytosol)
   Genes: WP_010304646.1

2. ATP phosphoribosyltransferase (ATPPRT), EC 2.4.2.17
   ATP + 5-Phospho-alpha-D-ribose 1-diphosphate => Diphosphate + 1-(5-Phosphoribosyl)-ATP  (cytosol)
   Genes: WP_015839996.1

3. Phosphoribosyl-ATP pyrophosphatase (PRATPP), EC 3.6.1.31
   H2O + 1-(5-Phosphoribosyl)-ATP => H+ + Diphosphate + 1-(5-Phosphoribosyl)-AMP  (cytosol)
   Genes: WP_015839990.1

4. Phosphoribosyl-AMP cyclohydrolase (PRAMPC), EC 3.5.4.19
   H2O + 1-(5-Phosphoribosyl)-AMP => 1-(5-Phosphoribosyl)-5-[(5-phosphoribosylamino)methylideneamino]imidazole-4-carboxamide  (cytosol)
   Genes: WP_015839990.1

5. 1-(5-phosphoribosyl)-5-[(5-phosphoribosylamino)methylideneamino)imidazole-4-carboxamide isomerase (PRMICI), EC 5.3.1.16
   1-(5-Phosphoribosyl)-5-[(5-phosphoribosylamino)methylideneamino]imidazole-4-carboxamide <=> 5-[(5-phospho-1-deoxyribulos-1-ylamino)methylideneamino]-1-(5-phosphoribosyl)imidazole-4-carboxamide  (cytosol)
   Genes: WP_005967577.1

6. Imidazole-glycerol-3-phosphate synthase (IG3PS), EC 4.1.3.-
   L-Glutamine + 5-[(5-phospho-1-deoxyribulos-1-ylamino)methylideneamino]-1-(5-phosphoribosyl)imidazole-4-carboxamide => 5-Amino-1-(5-Phospho-D-ribosyl)imidazole-4-carboxamide + D-erythro-1-(Imidazol-4-yl)glycerol 3-phosphate + L-Glutamate + H+  (cytosol)
   Genes: WP_015839991.1 and WP_015839992.1

7. Imidazoleglycerol-phosphate dehydratase (IGPDH), EC 4.2.1.19
   D-erythro-1-(Imidazol-4-yl)glycerol 3-phosphate => H2O + 3-(Imidazol-4-yl)-2-oxopropyl phosphate  (cytosol)
   Genes: WP_015839993.1

8. Histidinol-phosphate transaminase (HSTPT), EC 2.6.1.9
   L-Glutamate + 3-(Imidazol-4-yl)-2-oxopropyl phosphate => 2-Oxoglutarate + L-Histidinol phosphate  (cytosol)
   Genes: WP_015839994.1 or WP_015840285.1

9. Histidinol-phosphatase (HISTP), EC 3.1.3.15
   H2O + L-Histidinol phosphate => L-Histidinol + Phosphate  (cytosol)
   Genes: WP_015839993.1

10. Histidinol dehydrogenase (HISTD), EC 1.1.1.23
   H2O + L-Histidinol + 2 NAD+ => 3 H+ + L-Histidine + 2 NADH  (cytosol)
   Genes: WP_015839995.1